5-phospho-alpha-D-ribose 1-diphosphate biosynthesis in Ectopseudomonas oleovorans

Class: Metabolic intermediate biosynthesis. Proteins placed by automatic annotation (unreviewed entries).

Sub-pathway: 5-phospho-alpha-D-ribose 1-diphosphate from D-ribose 5-phosphate (route I)
Step 1 of 1: ribose-phosphate diphosphokinase (EC 2.7.6.1). Genes: prs (DBO86_04610, A0A061D0Z0)
  D-ribose 5-phosphate + ATP = 5-phospho-alpha-D-ribose 1-diphosphate + AMP + H(+) [RHEA:15609]

Sub-pathway: 5-phospho-alpha-D-ribose 1-diphosphate from D-ribose 5-phosphate (route II)
Step 3 of 3: ribose 1,5-bisphosphate phosphokinase (EC 2.7.4.23). Genes: phnN (DBO86_17790, A0A2T5PJ81)
  alpha-D-ribose 1,5-bisphosphate + ATP = 5-phospho-alpha-D-ribose 1-diphosphate + ADP [RHEA:20109]
